Selenocysteinyl-tRNA(Sec) biosynthesis in Anoxybacillus tengchongensis

Class: Aminoacyl-tRNA biosynthesis. Proteins placed by automatic annotation (unreviewed entries).

Sub-pathway: L-seryl-tRNA(Sec) from L-serine and tRNA(Sec)
Step 1 of 1: serine--tRNA ligase (EC 6.1.1.11). Genes: serS (HNQ82_002890, A0A7W9YTB9)
  tRNA(Sec) + L-serine + ATP = L-seryl-tRNA(Sec) + AMP + diphosphate + H(+) [RHEA:42580]
  tRNA(Ser) + L-serine + ATP = L-seryl-tRNA(Ser) + AMP + diphosphate + H(+) [RHEA:12292]
